Organism: Amycolatopsis jiangsuensis. Proteins placed by automatic annotation (unreviewed entries).

Sub-pathway: 2-oxobutanoate from L-threonine
Step 1 of 1: threonine ammonia-lyase (EC 4.3.1.19). Genes: ilvA (BJY18_003045, A0A840IUK5)
  L-threonine = 2-oxobutanoate + NH4(+) [RHEA:22108]

Sub-pathway: 2-oxobutanoate from pyruvate
Step 1 of 3: (R)-citramalate synthase (EC 2.3.3.21). Genes: BJY18_002987 (A0A840IWB4)
  pyruvate + acetyl-CoA + H2O = (3R)-citramalate + CoA + H(+) [RHEA:19045]

Sub-pathway: L-isoleucine from 2-oxobutanoate
Step 1 of 4: acetolactate synthase (EC 2.2.1.6). Genes: BJY18_002996 (A0A840ISC2), BJY18_002997 (A0A840IWC8)
  2 pyruvate + H(+) = (2S)-2-acetolactate + CO2 [RHEA:25249]
Step 2 of 4: ketol-acid reductoisomerase (NADP(+)) (EC 1.1.1.86); ketol-acid reductoisomerase [NAD(P)(+)] (EC 1.1.1.383). Genes: ilvC (BJY18_002995, A0A840IUG1)
  (2R)-2,3-dihydroxy-3-methylbutanoate + NADP(+) = (2S)-2-acetolactate + NADPH + H(+) [RHEA:22068]
  (2R,3R)-2,3-dihydroxy-3-methylpentanoate + NADP(+) = (S)-2-ethyl-2-hydroxy-3-oxobutanoate + NADPH + H(+) [RHEA:13493]
Step 3 of 4: dihydroxy-acid dehydratase (EC 4.2.1.9). Genes: ilvD (BJY18_002999, A0A840IX93)
  (2R)-2,3-dihydroxy-3-methylbutanoate = 3-methyl-2-oxobutanoate + H2O [RHEA:24809]
  (2R,3R)-2,3-dihydroxy-3-methylpentanoate = (S)-3-methyl-2-oxopentanoate + H2O [RHEA:27694]
Step 4 of 4: branched-chain-amino-acid transaminase (EC 2.6.1.42). Genes: BJY18_002649 (A0A840IW78)
  L-isoleucine + 2-oxoglutarate = (S)-3-methyl-2-oxopentanoate + L-glutamate [RHEA:24801]
  L-valine + 2-oxoglutarate = 3-methyl-2-oxobutanoate + L-glutamate [RHEA:24813]
  L-leucine + 2-oxoglutarate = 4-methyl-2-oxopentanoate + L-glutamate [RHEA:18321]

Pathway: L-isoleucine biosynthesis (amino-acid biosynthesis) in Amycolatopsis jiangsuensis.
